OBART01G31160 targets
Oryza barthii, PlantRegMap

Method: promoter scan with the factor's binding motif, no further support

Genes with the motif in their promoter (144):
EPlOBAG00000000053, EPlOBAG00000000082, EPlOBAG00000000449, EPlOBAG00000000653, EPlOBAG00000001079, EPlOBAG00000001373, EPlOBAG00000001395, EPlOBAG00000001404, EPlOBAG00000002188, EPlOBAG00000002306, EPlOBAG00000002590, OBART01G00280, OBART01G05310, OBART01G06900, OBART01G09540, OBART01G10700, OBART01G10710, OBART01G10720, OBART01G10980, OBART01G11940, OBART01G18690, OBART01G19510, OBART01G20840, OBART01G27930, OBART01G30020,
OBART01G30120, OBART01G32090, OBART01G36320, OBART01G37170, OBART01G37910, OBART01G39050, OBART01G40050, OBART01G42040, OBART01G42210, OBART02G15520, OBART02G19690, OBART02G24610, OBART02G25070, OBART02G26630, OBART02G31420, OBART02G35710, OBART03G00300, OBART03G02790, OBART03G04850, OBART03G04930, OBART03G04940, OBART03G05480, OBART03G07090, OBART03G08920, OBART03G12210,
OBART03G23740, OBART03G24530, OBART03G25280, OBART03G26140, OBART03G26720, OBART03G26910, OBART03G26980, OBART03G27050, OBART03G28510, OBART03G34610, OBART03G34710, OBART03G37670, OBART03G40210, OBART03G40470, OBART04G04690, OBART04G09870, OBART04G10500, OBART04G14190, OBART04G15590, OBART04G16420, OBART04G16770, OBART04G20740, OBART04G25310, OBART05G01130, OBART05G04830,
OBART05G04840, OBART05G08760, OBART05G22830, OBART05G23380, OBART06G04040, OBART06G04050, OBART06G05720, OBART06G06890, OBART06G07990, OBART06G08030, OBART06G10450, OBART06G11310, OBART06G14400, OBART06G14410, OBART06G19150, OBART06G24470, OBART06G26300, OBART06G27840, OBART07G01540, OBART07G03110, OBART07G10960, OBART07G11930, OBART07G15790, OBART07G16330, OBART07G18680,
OBART07G21890, OBART07G21900, OBART07G23110, OBART07G26030, OBART07G26070, OBART08G00930, OBART08G01320, OBART08G01390, OBART08G10900, OBART08G10920, OBART08G11160, OBART08G11240, OBART08G18400, OBART08G19280, OBART08G19790, OBART09G00310, OBART09G04990, OBART09G05140, OBART09G08880, OBART09G09390, OBART09G11980, OBART09G16100, OBART09G16110, OBART09G19490, OBART10G00780,
OBART10G01910, OBART10G02600, OBART10G17410, OBART11G04120, OBART11G06660, OBART11G08470, OBART11G11910, OBART11G12260, OBART11G15580, OBART11G16130, OBART11G19400, OBART11G21910, OBART11G22090, OBART12G04760, OBART12G05460, OBART12G06770, OBART12G10990, OBART12G17770, OBART12G19560
